Organism: Lotus japonicus
Source: MapMan bin assignment (PLAZA 5.0)

Genes assigned to this bin (1):
- Lj1g0028151

MapMan bin: Photosynthesis > photophosphorylation > photosystem I > LHC-I complex > component LHCa3
Identifier: 1.1.4.1.3
Parent bin: Photosynthesis > photophosphorylation > photosystem I > LHC-I complex
